DNA replication in Klebsiella pneumoniae subsp. pneumoniae HS11286

Class: Genetic information processing. Proteins placed by automatic annotation (unreviewed entries).

Member: ribonucleoside-diphosphate reductase (EC 1.17.4.1). Genes: KPHS_40800 (A0A0H3GU80), KPHS_37080 (A0A0H3GW79), KPHS_40790 (A0A0H3GWI4), KPHS_p101300 (A0A0H3H5F7)
  a 2'-deoxyribonucleoside 5'-diphosphate + [thioredoxin]-disulfide + H2O = a ribonucleoside 5'-diphosphate + [thioredoxin]-dithiol [RHEA:23252]
Other members. Genes: KPHS_37090 (A0A0H3GVM6), KPHS_p101290 (A0A0H3GYJ3)
